# Glycine, serine and threonine metabolism - Palaeococcus pacificus
KEGG pathway ppac00260
Organism: Palaeococcus pacificus (Prokaryotes > Archaea > Methanobacteriota > Palaeococcus)
Derived from the reference map by orthology, which does not show that the pathway is active here.
Class: Metabolism > Amino acid metabolism

## Serine biosynthesis, glycerate-3P => serine (module M00020, complete in this genome)
Step 1: 3-Phospho-D-glycerate <=> 3-Phosphonooxypyruvate. 3-Phospho-D-glycerate + NAD+ <=> 3-Phosphonooxypyruvate + NADH + H+ (R01513, EC 1.1.1.95). Catalysed by D-3-phosphoglycerate dehydrogenase / 2-oxoglutarate reductase: PAP_00470.
Step 2: 3-Phosphonooxypyruvate <=> O-Phospho-L-serine. O-Phospho-L-serine + 2-Oxoglutarate <=> 3-Phosphonooxypyruvate + L-Glutamate (R04173, EC 2.6.1.52). Catalysed by phosphoserine transaminase: PAP_09530.
Step 3: O-Phospho-L-serine => L-Serine. O-Phospho-L-serine + H2O <=> L-Serine + Orthophosphate (R00582, EC 3.1.3.3). Catalysed by phosphoserine phosphatase: PAP_04565.

## Cysteine biosynthesis, homocysteine + serine => cysteine (module M00338, complete in this genome)
Step 1: L-Serine + L-Homocysteine => L-Cystathionine. L-Serine + L-Homocysteine <=> L-Cystathionine + H2O (R01290, EC 4.2.1.22). Catalysed by cystathionine beta-synthase: PAP_08745.
Step 2: L-Cystathionine <=> L-Cysteine. L-Cystathionine + H2O <=> L-Cysteine + Ammonia + 2-Oxobutanoate (R01001, EC 4.4.1.1). Catalysed by cystathionine gamma-lyase: PAP_08750.

## Glycine cleavage system (module M00621, partly present)
Step 1: Glycine + Lipoylprotein <=> [Protein]-S8-aminomethyldihydrolipoyllysine + CO2 (R03425, EC 1.4.4.2). Catalysed by glycine cleavage system P protein (glycine dehydrogenase) subunit 1: PAP_02650; glycine cleavage system P protein (glycine dehydrogenase) subunit 2: PAP_02655.
Step 2: [Protein]-S8-aminomethyldihydrolipoyllysine + Tetrahydrofolate <=> Dihydrolipoylprotein + 5,10-Methylenetetrahydrofolate + Ammonia (R04125, EC 2.1.2.10). Catalysed by glycine cleavage system T protein (aminomethyltransferase): PAP_00230.
Step 3: Dihydrolipoylprotein => Lipoylprotein. Reaction R03815. No gene is listed for this step.
Step 4: From the substrate of step 2: Glycine + Tetrahydrofolate => Ammonia + 5,10-Methylenetetrahydrofolate. Glycine + Tetrahydrofolate + NAD+ <=> 5,10-Methylenetetrahydrofolate + Ammonia + CO2 + NADH + H+ (R01221, EC 1.4.1.27). Catalysed by glycine cleavage system P protein (glycine dehydrogenase) subunit 1: PAP_02650; glycine cleavage system P protein (glycine dehydrogenase) subunit 2: PAP_02655; glycine cleavage system T protein (aminomethyltransferase): PAP_00230; glycine cleavage system H protein: PAP_00220.

## Further reactions
- L-Aspartate 4-semialdehyde <=> L-Homoserine. L-Homoserine + NAD+ <=> L-Aspartate 4-semialdehyde + NADH + H+ (R01773, EC 1.1.1.3). Catalysed by homoserine dehydrogenase: PAP_03820.
- L-Aspartate 4-semialdehyde <=> L-Homoserine. L-Homoserine + NADP+ <=> L-Aspartate 4-semialdehyde + NADPH + H+ (R01775, EC 1.1.1.3). Catalysed by homoserine dehydrogenase: PAP_03820.
- O-Phospho-L-homoserine => L-Threonine. O-Phospho-L-homoserine + H2O <=> L-Threonine + Orthophosphate (R01466, EC 4.2.3.1). Catalysed by threonine synthase: PAP_02560, PAP_07370, PAP_09390, PAP_09515.
- Glycine <=> L-Serine. 5,10-Methylenetetrahydrofolate + Glycine + H2O <=> Tetrahydrofolate + L-Serine (R00945, EC 2.1.2.1). Catalysed by glycine hydroxymethyltransferase: PAP_03270.
- Glycine <=> L-2-Amino-3-oxobutanoic acid. Acetyl-CoA + Glycine <=> CoA + L-2-Amino-3-oxobutanoic acid (R00371, EC 2.3.1.29). Catalysed by glycine C-acetyltransferase: PAP_02545.
- L-Threonine => L-2-Amino-3-oxobutanoic acid. L-Threonine + NAD+ <=> L-2-Amino-3-oxobutanoic acid + NADH + H+ (R01465, EC 1.1.1.103). Catalysed by threonine 3-dehydrogenase: tdh (PAP_02555).
- L-Serine => L-Cysteine. L-Serine + Hydrogen sulfide <=> L-Cysteine + H2O (R00891, EC 4.2.1.22). Catalysed by cystathionine beta-synthase: PAP_08745.
- D-Glycerate => 2-Phospho-D-glycerate. D-Glycerate + ATP <=> 2-Phospho-D-glycerate + ADP (R08572, EC 2.7.1.165). Catalysed by glycerate 2-kinase: PAP_05185.
- 2-Phospho-D-glycerate <=> 3-Phospho-D-glycerate (R01518, EC 5.4.2.11, 5.4.2.12). Catalysed by 2,3-bisphosphoglycerate-dependent phosphoglycerate mutase: PAP_04825; 2,3-bisphosphoglycerate-independent phosphoglycerate mutase: PAP_01310.

## Modules complete in this genome
- Serine biosynthesis, glycerate-3P => serine (M00020)
- Cysteine biosynthesis, homocysteine + serine => cysteine (M00338)
